Organism: Amanita thiersii Skay4041. Proteins placed by automatic annotation (unreviewed entries).

Member: deoxyhypusine monooxygenase (EC 1.14.99.29). Genes: LIA1 (AMATHDRAFT_53710, A0A2A9NX03)
  [eIF5A protein]-deoxyhypusine + AH2 + O2 = [eIF5A protein]-hypusine + A + H2O [RHEA:14101]

Pathway: eIF5A hypusination (protein modification) in Amanita thiersii Skay4041.
